A KEGG organism pathway
Organism: Nitratidesulfovibrio vulgaris Miyazaki F (Prokaryotes > Bacteria > Thermodesulfobacteriota > Nitratidesulfovibrio)
Genes are placed on KEGG's reference pathway by orthology. The organism may not use every step.

Reactions
  Phenylacetic acid => Phenylacetyl-CoA. ATP + Phenylacetic acid + CoA <=> AMP + Diphosphate + Phenylacetyl-CoA (R02539, EC 6.2.1.30). Catalysed by phenylacetate-CoA ligase: DvMF_0442, DvMF_1721.
  Phenylacetyl-CoA => Phenylacetic acid. Phenylacetyl-CoA + H2O <=> Phenylacetic acid + CoA (R09840, EC 3.1.2.-). Catalysed by acyl-CoA thioesterase: DvMF_2152.
  Phenylpyruvate <=> L-Phenylalanine. L-Phenylalanine + 2-Oxoglutarate <=> Phenylpyruvate + L-Glutamate (R00694, EC 2.6.1.1, 2.6.1.9). Catalysed by aspartate aminotransferase: DvMF_2204; histidinol-phosphate aminotransferase: DvMF_0908; aspartate aminotransferase: DvMF_2889.
  L-Phenylalanine => Phenethylamine. L-Phenylalanine <=> Phenethylamine + CO2 (R00699, EC 4.1.1.28). Catalysed by aromatic-L-amino-acid/L-tryptophan decarboxylase: DvMF_2916.

This pathway is Phenylalanine metabolism - Nitratidesulfovibrio vulgaris Miyazaki F.
KEGG pathway dvm00360
Class: Metabolism > Amino acid metabolism
